AGORA2 Campylobacter jejuni subsp jejuni 414: Folate metabolism
Organism: Campylobacter jejuni subsp jejuni 414
21 reactions and 15 genes.

- chorismate + L-glutamine -> 4-amino-4-deoxychorismate + L-glutamate in the cytosol. 4-amino-4-deoxychorismate synthase (EC 2.6.1.85), encoded by Campylobacter_jejuni_subsp_jejuni_414__.RAST.CDS.914 or (Campylobacter_jejuni_subsp_jejuni_414__.RAST.CDS.306 or Campylobacter_jejuni_subsp_jejuni_414__.RAST.CDS.305) or (Campylobacter_jejuni_subsp_jejuni_414__.RAST.CDS.915 or Campylobacter_jejuni_subsp_jejuni_414__.RAST.CDS.916). MetaNetX MNXR30623.
- 4-amino-4-deoxychorismate -> 4-Aminobenzoate + H+ + Pyruvate in the cytosol. 4-aminobenzoate synthase (EC 4.1.3.38), encoded by Campylobacter_jejuni_subsp_jejuni_414__.RAST.CDS.916 or Campylobacter_jejuni_subsp_jejuni_414__.RAST.CDS.915. MetaNetX MNXR467.
- 2-Amino-4-hydroxy-6-hydroxymethyl-7,8-dihydropteridine + 4-Aminobenzoate -> Dihydropteroate + H2O in the cytosol. dihydropteroate synthase (EC 2.5.1.15), encoded by Campylobacter_jejuni_subsp_jejuni_414__.RAST.CDS.545. MetaNetX MNXR1587.
- ATP + Dihydropteroate + L-glutamate -> ADP + 7,8-Dihydrofolate + H+ + phosphate in the cytosol. dihydrofolate synthase (EC 6.3.2.12), encoded by Campylobacter_jejuni_subsp_jejuni_414__.RAST.CDS.1140 and Campylobacter_jejuni_subsp_jejuni_414__.RAST.CDS.1140. MetaNetX MNXR32670.
- 7,8-Dihydrofolate + NADP+ <-> Folate + NADPH in the cytosol. dihydrofolate reductase (EC 1.5.1.3), encoded by Campylobacter_jejuni_subsp_jejuni_414__.RAST.CDS.545. MetaNetX MNXR2269.
- 7,8-Dihydrofolate + H+ + NADPH <-> NADP+ + 5,6,7,8-Tetrahydrofolate in the cytosol. Dihydrofolate Reductase (EC 1.5.1.3), encoded by Campylobacter_jejuni_subsp_jejuni_414__.RAST.CDS.545. Rhea 15012; KEGG R00939; MetaNetX MNXR97401.
- ATP + L-glutamate + 5,6,7,8-Tetrahydrofolate -> ADP + H+ + phosphate + Tetrahydrofolyl-[Glu](2) in the cytosol. TetrahydrofolateL-glutamate gamma-ligase (ADP-forming) (EC 6.3.2.17), encoded by Campylobacter_jejuni_subsp_jejuni_414__.RAST.CDS.1140 and Campylobacter_jejuni_subsp_jejuni_414__.RAST.CDS.1140. MetaNetX MNXR82872.
- 2-Amino-4-hydroxy-6-hydroxymethyl-7,8-dihydropteridine diphosphate + 4-Aminobenzoate -> Dihydropteroate + Diphosphate in the cytosol. dihydropteroate synthase (EC 2.5.1.15), encoded by Campylobacter_jejuni_subsp_jejuni_414__.RAST.CDS.545. MetaNetX MNXR69004.
- 10-Formyltetrahydrofolate + ATP + 4 L-glutamate -> 10-formyltetrahydrofolate-[Glu](5) + ADP + 3 H2O + H+ + phosphate in the cytosol. Folylpolyglutamate Synthetase (10Fthf) (EC 6.3.2.17), encoded by Campylobacter_jejuni_subsp_jejuni_414__.RAST.CDS.1140 and Campylobacter_jejuni_subsp_jejuni_414__.RAST.CDS.1140. MetaNetX MNXR81305.
- 7,8-dihydroneopterin 3-triphosphate(4-) + 3 H2O -> Dihydroneopterin + 2 H+ + 3 phosphate in the cytosol. alkaline phosphatase (Dihydroneopterin) (EC 3.1.3.1), no gene assigned. MetaNetX MNXR603.
- Dihydroneopterin -> 2-Amino-4-hydroxy-6-hydroxymethyl-7,8-dihydropteridine + glycolaldehyde in the cytosol. dihydroneopterin aldolase (EC 4.1.2.25), encoded by Campylobacter_jejuni_subsp_jejuni_414__.RAST.CDS.316. MetaNetX MNXR1567.
- 2-Amino-4-hydroxy-6-hydroxymethyl-7,8-dihydropteridine + ATP -> 2-Amino-4-hydroxy-6-hydroxymethyl-7,8-dihydropteridine diphosphate + AMP + H+ in the cytosol. 2-amino-4-hydroxy-6-hydroxymethyldihydropteridine diphosphokinase (EC 2.7.6.3), encoded by Campylobacter_jejuni_subsp_jejuni_414__.RAST.CDS.30. MetaNetX MNXR55638.
- 5-formyltetrahydrofolate(2-) + ATP -> ADP + 5,10-Methenyltetrahydrofolate + phosphate in the cytosol. 5-Formethyltetrahydrofolate Cyclo-Ligase (EC 6.3.3.2), encoded by Campylobacter_jejuni_subsp_jejuni_414__.RAST.CDS.1264. Rhea 10491; KEGG R02301; MetaNetX MNXR99668.
- H2O + 5,10-Methenyltetrahydrofolate <-> 10-Formyltetrahydrofolate + H+ in the cytosol. Methenyltetrahydrofolate Cyclohydrolase (EC 3.5.4.9), encoded by Campylobacter_jejuni_subsp_jejuni_414__.RAST.CDS.907 and Campylobacter_jejuni_subsp_jejuni_414__.RAST.CDS.907. Rhea 23703; KEGG R01655; MetaNetX MNXR101748.
- 10-Formyltetrahydrofolate + H2O -> Formate + H+ + 5,6,7,8-Tetrahydrofolate in the cytosol. formyltetrahydrofolate deformylase (EC 3.5.1.10), encoded by Campylobacter_jejuni_subsp_jejuni_414__.RAST.CDS.841. MetaNetX MNXR2317.
- 5,10-Methylenetetrahydrofolate + NADP+ <-> 5,10-Methenyltetrahydrofolate + NADPH in the cytosol. Methylenetetrahydrofolate Dehydrogenase (NADP) (EC 1.5.1.5), encoded by Campylobacter_jejuni_subsp_jejuni_414__.RAST.CDS.907 and Campylobacter_jejuni_subsp_jejuni_414__.RAST.CDS.907. Rhea 22815; KEGG R01220; MetaNetX MNXR101749.
- 5-Methyltetrahydrofolate + NADP+ <-> 2 H+ + 5,10-Methylenetetrahydrofolate + NADPH in the cytosol. methylenetetrahydrofolate reductase NADPH2 (EC 1.5.1.20), encoded by Campylobacter_jejuni_subsp_jejuni_414__.RAST.CDS.1258 or Campylobacter_jejuni_subsp_jejuni_414__.RAST.CDS.1257. MetaNetX MNXR3645.
- GTP + H2O -> Formamidopyrimidine nucleoside triphosphate in the cytosol. GTP 7, 8-8, 9-Dihydrolase (EC 3.5.4.16), encoded by Campylobacter_jejuni_subsp_jejuni_414__.RAST.CDS.98. MetaNetX MNXR2834.
- Formamidopyrimidine nucleoside triphosphate + H2O -> 2,5-Diaminopyrimidine nucleoside triphosphate + Formate + H+ in the cytosol. Formamidopyrimidine Nucleoside Triphosphate 7, 8-8, 9-Dihydrolase (EC 3.5.4.16), encoded by Campylobacter_jejuni_subsp_jejuni_414__.RAST.CDS.98. MetaNetX MNXR85297.
- 2,5-Diaminopyrimidine nucleoside triphosphate -> 2,5-Diamino-6-(5-triphosphoryl-3,4-trihydroxy-2-oxopentyl)- amino-4-oxopyrimidine in the cytosol. GTP 7, 8-8, 9-Dihydrolase (EC 3.5.4.16), encoded by Campylobacter_jejuni_subsp_jejuni_414__.RAST.CDS.98. MetaNetX MNXR74388.
- 7,8-dihydroneopterin 3-triphosphate(4-) + H2O -> 2,5-Diamino-6-(5-triphosphoryl-3,4-trihydroxy-2-oxopentyl)- amino-4-oxopyrimidine in the cytosol. 2-Amino-4-Hydroxy-6- (Erythro-1, 2, 3-Trihydroxypropyl) Dihydropteridine Triphosphate 7, 8-8, 9-Dihydrolase (EC 3.5.4.16), encoded by Campylobacter_jejuni_subsp_jejuni_414__.RAST.CDS.98. MetaNetX MNXR74304.

Genes: Campylobacter_jejuni_subsp_jejuni_414__.RAST.CDS.916, Campylobacter_jejuni_subsp_jejuni_414__.RAST.CDS.915, Campylobacter_jejuni_subsp_jejuni_414__.RAST.CDS.914, Campylobacter_jejuni_subsp_jejuni_414__.RAST.CDS.306, Campylobacter_jejuni_subsp_jejuni_414__.RAST.CDS.305, Campylobacter_jejuni_subsp_jejuni_414__.RAST.CDS.545, Campylobacter_jejuni_subsp_jejuni_414__.RAST.CDS.1140, Campylobacter_jejuni_subsp_jejuni_414__.RAST.CDS.316, Campylobacter_jejuni_subsp_jejuni_414__.RAST.CDS.1264, Campylobacter_jejuni_subsp_jejuni_414__.RAST.CDS.841, Campylobacter_jejuni_subsp_jejuni_414__.RAST.CDS.30, Campylobacter_jejuni_subsp_jejuni_414__.RAST.CDS.1258, Campylobacter_jejuni_subsp_jejuni_414__.RAST.CDS.1257, Campylobacter_jejuni_subsp_jejuni_414__.RAST.CDS.907, Campylobacter_jejuni_subsp_jejuni_414__.RAST.CDS.98